# Pentose phosphate pathway - Primulina eburnea
KEGG pathway pebu00030
Organism: Primulina eburnea (Eukaryotes > Plants > Eudicots > African violet family)
Genes are placed on KEGG's reference pathway by orthology. The organism may not use every step.
Class: Metabolism > Carbohydrate metabolism

## Pentose phosphate pathway (Pentose phosphate cycle) (module M00004, complete in this genome)
1. beta-D-Glucose 6-phosphate => D-Glucono-1,5-lactone 6-phosphate. beta-D-Glucose 6-phosphate + NADP+ <=> D-Glucono-1,5-lactone 6-phosphate + NADPH + H+ (R02736, EC 1.1.1.363, 1.1.1.49). Catalysed by glucose-6-phosphate 1-dehydrogenase: 140806357, 140807712, 140807736, 140811935, 140823472, 140827507. Alternatively: beta-D-Glucose 6-phosphate + NAD+ <=> D-Glucono-1,5-lactone 6-phosphate + NADH + H+ (R10907, EC 1.1.1.363). Catalysed by glucose-6-phosphate 1-dehydrogenase: 140806357, 140807712, 140807736, 140811935, 140823472, 140827507.
2. D-Glucono-1,5-lactone 6-phosphate => 6-Phospho-D-gluconate. D-Glucono-1,5-lactone 6-phosphate + H2O <=> 6-Phospho-D-gluconate (R02035, EC 3.1.1.31). Catalysed by 6-phosphogluconolactonase: 140810773, 140816642, 140816758, 140817196.
3. 6-Phospho-D-gluconate => D-Ribulose 5-phosphate. 6-Phospho-D-gluconate + NADP+ <=> D-Ribulose 5-phosphate + CO2 + NADPH + H+ (R01528, EC 1.1.1.44). Catalysed by 6-phosphogluconate dehydrogenase: 140807733, 140814134, 140816667, 140821742, 140826478. Alternatively: 6-Phospho-D-gluconate + NAD+ <=> D-Ribulose 5-phosphate + CO2 + NADH + H+ (R10221, EC 1.1.1.343). Catalysed by 6-phosphogluconate dehydrogenase: 140807733, 140814134, 140816667, 140821742, 140826478.
4. D-Ribulose 5-phosphate <=> D-Xylulose 5-phosphate (R01529, EC 5.1.3.1). Catalysed by ribulose-phosphate 3-epimerase: 140825274, 140837134.
5. From the product of step 3: D-Ribulose 5-phosphate <=> D-Ribose 5-phosphate. D-Ribose 5-phosphate <=> D-Ribulose 5-phosphate (R01056, EC 5.3.1.6). Catalysed by ribose 5-phosphate isomerase A: 140810109, 140812232, 140815010, 140837244.
6. D-Ribose 5-phosphate + D-Xylulose 5-phosphate <=> Sedoheptulose 7-phosphate + D-Glyceraldehyde 3-phosphate. Sedoheptulose 7-phosphate + D-Glyceraldehyde 3-phosphate <=> D-Ribose 5-phosphate + D-Xylulose 5-phosphate (R01641, EC 2.2.1.1). Catalysed by transketolase: 140823403, 140838683, 140841433.
7. Sedoheptulose 7-phosphate + D-Glyceraldehyde 3-phosphate <=> D-Erythrose 4-phosphate + D-Fructose 6-phosphate (R08575, EC 2.2.1.2). Catalysed by transaldolase: 140822551, 140825218, 140832124, 140835252.
8. D-Erythrose 4-phosphate + D-Xylulose 5-phosphate <=> D-Fructose 6-phosphate + D-Glyceraldehyde 3-phosphate. D-Fructose 6-phosphate + D-Glyceraldehyde 3-phosphate <=> D-Erythrose 4-phosphate + D-Xylulose 5-phosphate (R01067, EC 2.2.1.1). Catalysed by transketolase: 140823403, 140838683, 140841433.
9. D-Fructose 6-phosphate <=> alpha-D-Glucose 6-phosphate. alpha-D-Glucose 6-phosphate <=> D-Fructose 6-phosphate (R13199, EC 5.3.1.9). Catalysed by glucose-6-phosphate isomerase: 140806939, 140827606, 140832777.
10. alpha-D-Glucose 6-phosphate <=> beta-D-Glucose 6-phosphate (R02739, EC 5.3.1.9). Catalysed by glucose-6-phosphate isomerase: 140806939, 140827606, 140832777.

## Further reactions
  D-Fructose 6-phosphate => D-Fructose 1,6-bisphosphate. ATP + D-Fructose 6-phosphate <=> ADP + D-Fructose 1,6-bisphosphate (R00756, EC 2.7.1.11). Catalysed by 6-phosphofructokinase 1: 140805194, 140807040, 140814798, 140818129, 140822341, 140825896, 140834385.
  D-Fructose 1,6-bisphosphate <=> D-Glyceraldehyde 3-phosphate. D-Fructose 1,6-bisphosphate <=> Glycerone phosphate + D-Glyceraldehyde 3-phosphate (R01068, EC 4.1.2.13). Catalysed by fructose-bisphosphate aldolase, class I: 140809195, 140811660, 140813649, 140823773, 140838894, 140839774, 140841182, 140841222, 140841829, 140841843, 140842608.
  D-Ribose 5-phosphate <=> 5-Phospho-alpha-D-ribose 1-diphosphate. ATP + D-Ribose 5-phosphate <=> AMP + 5-Phospho-alpha-D-ribose 1-diphosphate (R01049, EC 2.7.6.1). Catalysed by ribose-phosphate pyrophosphokinase: 140828903, 140834654.
  D-Glyceraldehyde 3-phosphate => 3-Phospho-D-glycerate. D-Glyceraldehyde 3-phosphate + NADP+ + H2O <=> 3-Phospho-D-glycerate + NADPH + H+ (R01058, EC 1.2.1.9). Catalysed by glyceraldehyde-3-phosphate dehydrogenase (NADP+): 140839599, 140842776.
  D-Fructose 6-phosphate <=> D-Fructose 1,6-bisphosphate. Diphosphate + D-Fructose 6-phosphate <=> Orthophosphate + D-Fructose 1,6-bisphosphate (R00764, EC 2.7.1.90). Catalysed by diphosphate-dependent phosphofructokinase: 140813663, 140827495, 140831589, 140836814.
  D-Fructose 1,6-bisphosphate => D-Fructose 6-phosphate. D-Fructose 1,6-bisphosphate + H2O <=> D-Fructose 6-phosphate + Orthophosphate (R00762, EC 3.1.3.11). Catalysed by fructose-1,6-bisphosphatase I: 140807230, 140819794, 140839892, 140839893, 140841923, 140842493, 140842494.
  alpha-D-Glucose 6-phosphate <=> beta-D-Fructose 6-phosphate (R02740, EC 5.3.1.9). Catalysed by glucose-6-phosphate isomerase: 140806939, 140827606, 140832777.
  D-Gluconic acid => 6-Phospho-D-gluconate. ATP + D-Gluconic acid <=> ADP + 6-Phospho-D-gluconate (R01737, EC 2.7.1.12). Catalysed by gluconokinase: 140813093, 140813799.
  D-Ribose <=> D-Ribose 5-phosphate. ATP + D-Ribose <=> ADP + D-Ribose 5-phosphate (R01051, EC 2.7.1.15). Catalysed by ribokinase: 140811548.
  alpha-D-Ribose 1-phosphate <=> D-Ribose 5-phosphate (R01057, EC 5.4.2.2). Catalysed by phosphoglucomutase: 140808437, 140837261, 140837282.
  Deoxyribose <=> 2-Deoxy-D-ribose 5-phosphate. 2-Deoxy-D-ribose 5-phosphate + ADP <=> Deoxyribose + ATP (R02750, EC 2.7.1.15). Catalysed by ribokinase: 140811548.

## Modules complete in this genome
  Pentose phosphate pathway (Pentose phosphate cycle) (M00004)
  PRPP biosynthesis, ribose-5P => PRPP (M00005)
  Pentose phosphate pathway, oxidative phase, glucose-6P => ribulose-5P (M00006)
  Pentose phosphate pathway, non-oxidative phase, fructose-6P => ribose-5P (M00007)
